Organism: Cynara cardunculus var. scolymus

Inferred computationally, by protein orthology, from the curated rice pathway; names of forms and residue numbers follow that pathway's proteins.

Steps in order:

Step 1. Methionine adenosyltransferase
Inputs: L-Met + ATP + H2O
Outputs: AdoMet + Pi + PPi
Compartment: cytosol
Catalyst: Ccrd_001506, methionine adenosyltransferase activity (EC 2.5.1.6)
Where:
  L-Met = L-methionine zwitterion
  AdoMet = S-adenosyl-L-methionine zwitterion
Follows, from another pathway: 5-methyltetrahydropteroyltriglutamate--homocysteine S-methyltransferase
Followed by: step 2

Step 2. 1-aminocyclopropane-1-carboxylate synthase
Inputs: AdoMet
Outputs: 5'-methylthioadenosine + 1-aminocyclopropane-1-carboxylate
Compartment: cytosol
Catalyst: aminocyclopropane carboxylate synthetase, 1-aminocyclopropane-1-carboxylate synthase activity (EC 4.4.1.14)
Where:
  5'-methylthioadenosine = 5'-S-methyl-5'-thioadenosine
  1-aminocyclopropane-1-carboxylate = 1-aminocyclopropanecarboxylic acid
  aminocyclopropane carboxylate synthetase = any of Homologues of aminocyclopropane carboxylate synthase (LOC_OS04G48850.1), Homologues of aminocyclopropane carboxylase synthase (LOC_OS01G09700.1), Homologues of aminocyclopropane carboxylase synthase (LOC_OS03G51740.1)
  Homologues of aminocyclopropane carboxylate synthase (LOC_OS04G48850.1) = any of Ccrd_000634, Ccrd_000635
  Homologues of aminocyclopropane carboxylase synthase (LOC_OS01G09700.1) = any of Ccrd_009338, Ccrd_025279
  Homologues of aminocyclopropane carboxylase synthase (LOC_OS03G51740.1) = any of Ccrd_025019, Ccrd_018967, Ccrd_012684, Ccrd_014756
Followed by: step 3
Leads on, in another pathway, to: Methylthioadenosine nucleosidase

Step 3. 1-aminocyclopropane-1-carboxylate oxidase
Inputs: 1-aminocyclopropane-1-carboxylate + AscH- + O2
Outputs: CO2 + H2O + L-dehydro-ascorbate + ethylene + HCN
Compartment: cytosol
Catalyst: Ccrd_019667, 1-aminocyclopropane-1-carboxylate oxidase activity (EC 1.14.17.4)
Where:
  AscH- = L-ascorbate
  ethylene = ethene
  HCN = hydrogen cyanide

Participating genes (10): Ccrd_000634, Ccrd_000635, Ccrd_001506, Ccrd_009338, Ccrd_012684, Ccrd_014756, Ccrd_018967, Ccrd_019667, Ccrd_025019, Ccrd_025279

Pathway: Ethylene biosynthesis from methionine
Plant Reactome R-CCD-1119334; GO: ethylene biosynthetic process (GO:0009693)

Part of: Ethylene biosynthesis and signaling